Cell wall biosynthesis in Victivallis vadensis DSM 14823
Subsystem of AGORA2 Victivallis vadensis DSM 14823, a genome-scale metabolic model of Victivallis vadensis DSM 14823, version 2.01. It holds 28 reactions and 18 genes.

1. glucosamine-1-phosphate N-acetyltransferase, EC 2.3.1.157
   Acetyl-CoA + D-Glucosamine 1-phosphate -> N-Acetyl-D-glucosamine 1-phosphate + Coenzyme A + proton  (cytosol)
   Genes: Victivallis_vadensis_DSM_14823__.RAST.CDS.3473 and Victivallis_vadensis_DSM_14823__.RAST.CDS.3473

2. Hexadecanoyl(palmitoyl)-glycerol-3-phosphate O-acyltransferase
   Glycerol 3-phosphate + fa6coa,Iso-C16:0 CoA Isohexadecanoyl-CoA <-> 1-hexadecanoyl-sn-glycerol 3-phosphate + Coenzyme A  (cytosol)
   Genes: Victivallis_vadensis_DSM_14823__.RAST.CDS.2775 and Victivallis_vadensis_DSM_14823__.RAST.CDS.3363

3. phosphoglucosamine mutase, EC 5.4.2.10
   D-Glucosamine 1-phosphate <-> D-Glucosamine 6-phosphate  (cytosol)
   Genes: Victivallis_vadensis_DSM_14823__.RAST.CDS.3474 or Victivallis_vadensis_DSM_14823__.RAST.CDS.4131

4. Stearoyl-glycerol-3-phosphate O-acyltransferase
   Glycerol 3-phosphate + Stearoyl-CoA (n-C18:0CoA) -> 1-octadecanoyl-sn-glycerol 3-phosphate + Coenzyme A  (cytosol)
   Genes: Victivallis_vadensis_DSM_14823__.RAST.CDS.2775 and Victivallis_vadensis_DSM_14823__.RAST.CDS.3363

5. Tetradecanoyl-CoA(myristoyl)-glycerol-3-phosphate O-acyltransferase
   Glycerol 3-phosphate + Tetradecanoyl-CoA (n-C14:0CoA) <-> 1-tetradecanoyl-sn-glycerol 3-phosphate + Coenzyme A  (cytosol)
   Genes: Victivallis_vadensis_DSM_14823__.RAST.CDS.2775 and Victivallis_vadensis_DSM_14823__.RAST.CDS.3363

6. DTDP-4-Dehydrorhamnose 3, 5-Epimerase, EC 5.1.3.13
   dTDP-4-dehydro-6-deoxy-alpha-D-glucose(2-) -> dTDP-4-dehydro-6-deoxy-L-mannose(2-)  (cytosol)
   Genes: Victivallis_vadensis_DSM_14823__.RAST.CDS.851

7. myristoyl-lipoteichoic acid synthesis (n=24), linked, N-acetylglucosamine substituted, EC 2.7.8.-
   Myristoyllipoteichoic acid (n=24), linked, unsubstituted + 24 UDP-N-acetyl-alpha-D-glucosamine(2-) <-> 24 proton + Myristoyllipoteichoic acid (n=24), linked, N-acetyl-D-glucosamine + 24 UDP  (cytosol)
   Genes: Victivallis_vadensis_DSM_14823__.RAST.CDS.3480 or Victivallis_vadensis_DSM_14823__.RAST.CDS.3411

8. palmitoyl-lipoteichoic acid synthesis (n=24), linked, N-acetylglucosamine substituted, EC 2.7.8.-
   Palmitoyllipoteichoic acid (n=24), linked, unsubstituted + 24 UDP-N-acetyl-alpha-D-glucosamine(2-) <-> 24 proton + Palmitoyllipoteichoic acid (n=24), linked, N-acetyl-D-glucosamine + 24 UDP  (cytosol)
   Genes: Victivallis_vadensis_DSM_14823__.RAST.CDS.3411 or Victivallis_vadensis_DSM_14823__.RAST.CDS.3480

9. stearoyl-lipoteichoic acid synthesis (n=24), linked, N-acetylglucosamine substituted, EC 2.7.8.-
   Stearoyllipoteichoic acid (n=24), linked, unsubstituted + 24 UDP-N-acetyl-alpha-D-glucosamine(2-) <-> 24 proton + Stearoyllipoteichoic acid (n=24), linked, N-acetyl-D-glucosamine + 24 UDP  (cytosol)
   Genes: Victivallis_vadensis_DSM_14823__.RAST.CDS.3411 or Victivallis_vadensis_DSM_14823__.RAST.CDS.3480

10. anteisopentadecanoyl-lipoteichoic acid synthesis (n=24), linked, N-acetylglucosamine substituted, EC 2.7.8.-
   Anteisopentadecanoyllipoteichoic acid (n=24), linked, unsubstituted + 24 UDP-N-acetyl-alpha-D-glucosamine(2-) <-> Anteisopentadecanoyllipoteichoic acid (n=24), linked, N-acetyl-D-glucosamine + 24 proton + 24 UDP  (cytosol)
   Genes: Victivallis_vadensis_DSM_14823__.RAST.CDS.3480 or Victivallis_vadensis_DSM_14823__.RAST.CDS.3411

11. anteisoheptadecanoyl-lipoteichoic acid synthesis (n=24), linked, N-acetylglucosamine substituted, EC 2.7.8.-
   Anteisoheptadecanoyllipoteichoic acid (n=24), linked, unsubstituted + 24 UDP-N-acetyl-alpha-D-glucosamine(2-) <-> Anteisoheptadecanoyllipoteichoic acid (n=24), linked, N-acetyl-D-glucosamine + 24 proton + 24 UDP  (cytosol)
   Genes: Victivallis_vadensis_DSM_14823__.RAST.CDS.3480 or Victivallis_vadensis_DSM_14823__.RAST.CDS.3411

12. isotetradecanoyl-lipoteichoic acid synthesis (n=24), linked, N-acetylglucosamine substituted, EC 2.7.8.-
   Isotetradecanoyllipoteichoic acid (n=24), linked, unsubstituted + 24 UDP-N-acetyl-alpha-D-glucosamine(2-) <-> 24 proton + Isotetradecanoyllipoteichoic acid (n=24), linked, N-acetyl-D-glucosamine + 24 UDP  (cytosol)
   Genes: Victivallis_vadensis_DSM_14823__.RAST.CDS.3480 or Victivallis_vadensis_DSM_14823__.RAST.CDS.3411

13. isopentadecanoyl-lipoteichoic acid synthesis (n=24), linked, N-acetylglucosamine substituted, EC 2.7.8.-
   Isopentadecanoyllipoteichoic acid (n=24), linked, unsubstituted + 24 UDP-N-acetyl-alpha-D-glucosamine(2-) <-> 24 proton + Isopentadecanoyllipoteichoic acid (n=24), linked, N-acetyl-D-glucosamine + 24 UDP  (cytosol)
   Genes: Victivallis_vadensis_DSM_14823__.RAST.CDS.3480 or Victivallis_vadensis_DSM_14823__.RAST.CDS.3411

14. isohexadecanoyl-lipoteichoic acid synthesis (n=24), linked, N-acetylglucosamine substituted, EC 2.7.8.-
   Isohexadecanoyllipoteichoic acid (n=24), linked, unsubstituted + 24 UDP-N-acetyl-alpha-D-glucosamine(2-) <-> 24 proton + Isohexadecanoyllipoteichoic acid (n=24), linked, N-acetyl-D-glucosamine + 24 UDP  (cytosol)
   Genes: Victivallis_vadensis_DSM_14823__.RAST.CDS.3480 or Victivallis_vadensis_DSM_14823__.RAST.CDS.3411

15. isoheptadecanoyl-lipoteichoic acid synthesis (n=24), linked, N-acetylglucosamine substituted, EC 2.7.8.-
   Isoheptadecanoyllipoteichoic acid (n=24), linked, unsubstituted + 24 UDP-N-acetyl-alpha-D-glucosamine(2-) <-> 24 proton + Isoheptadecanoyllipoteichoic acid (n=24), linked, N-acetyl-D-glucosamine + 24 UDP  (cytosol)
   Genes: Victivallis_vadensis_DSM_14823__.RAST.CDS.3480 or Victivallis_vadensis_DSM_14823__.RAST.CDS.3411

16. UDP-N-acetylenolpyruvoylglucosamine reductase, EC 1.1.1.158
   proton + Nicotinamide adenine dinucleotide phosphate - reduced + UDP-N-acetyl-3-O-(1-carboxyvinyl)-D-glucosamine -> Nicotinamide adenine dinucleotide phosphate + UDP-N-acetylmuramate  (cytosol)
   Genes: Victivallis_vadensis_DSM_14823__.RAST.CDS.427

17. UDP-N-acetylmuramoyl-L-alanine synthetase, EC 6.3.2.8
   L-alanine + ATP + UDP-N-acetylmuramate -> ADP + proton + hydrogenphosphate + UDP-N-acetylmuramoyl-L-alanine  (cytosol)
   Genes: Victivallis_vadensis_DSM_14823__.RAST.CDS.914 or Victivallis_vadensis_DSM_14823__.RAST.CDS.3919

18. UDP-N-acetylmuramoyl-L-alanyl-D-glutamate synthetase, EC 6.3.2.9
   ATP + D-Glutamate + UDP-N-acetylmuramoyl-L-alanine -> ADP + proton + hydrogenphosphate + UDP-N-acetylmuramoyl-L-alanyl-D-glutamate  (cytosol)
   Genes: Victivallis_vadensis_DSM_14823__.RAST.CDS.4184

19. UDP-N-acetylmuramoyl-L-alanyl-D-glutamyl-meso-2,6-diaminopimelate synthetase, EC 6.3.2.13
   meso-2,6-Diaminoheptanedioate + ATP + UDP-N-acetylmuramoyl-L-alanyl-D-glutamate -> ADP + proton + hydrogenphosphate + UDP-N-acetylmuramoyl-L-alanyl-D-gamma-glutamyl-meso-2,6-diaminopimelate  (cytosol)
   Genes: Victivallis_vadensis_DSM_14823__.RAST.CDS.335

20. UDP-N-acetylmuramoyl-L-alanyl-D-glutamyl-meso-2,6-diaminopimeloyl-D-alanyl-D-alanine synthetase, EC 6.3.2.15
   D-Alanyl-D-alanine + ATP + UDP-N-acetylmuramoyl-L-alanyl-D-gamma-glutamyl-meso-2,6-diaminopimelate -> ADP + proton + hydrogenphosphate + UDP-N-acetylmuramoyl-L-alanyl-D-glutamyl-meso-2,6-diaminopimeloyl-D-alanyl-D-alanine  (cytosol)

21. phospho-N-acetylmuramoyl-pentapeptide-transferase (meso-2,6-diaminopimelate), EC 2.7.8.13
   Undecaprenyl phosphate + UDP-N-acetylmuramoyl-L-alanyl-D-glutamyl-meso-2,6-diaminopimeloyl-D-alanyl-D-alanine -> Undecaprenyl-diphospho-N-acetylmuramoyl-L-alanyl-D-glutamyl-meso-2,6-diaminopimeloyl-D-alanyl-D-alanine + UMP  (cytosol)
   Genes: Victivallis_vadensis_DSM_14823__.RAST.CDS.3329

22. UDP-N-acetylglucosamine-N-acetylmuramyl-(pentapeptide)pyrophosphoryl-undecaprenol N-acetylglucosamine transferase, EC 2.4.1.227
   UDP-N-acetyl-alpha-D-glucosamine(2-) + Undecaprenyl-diphospho-N-acetylmuramoyl-L-alanyl-D-glutamyl-meso-2,6-diaminopimeloyl-D-alanyl-D-alanine -> proton + Undecaprenyl-diphospho-N-acetylmuramoyl-(N-acetylglucosamine)-L-ala-D-glu-meso-2,6-diaminopimeloyl-D-ala-D-ala + UDP  (cytosol)
   Genes: Victivallis_vadensis_DSM_14823__.RAST.CDS.3312

23. Peptidoglycan subunit synthesis
   Peptidoglycan polymer (n-1 subunits) + proton + Undecaprenyl-diphospho-N-acetylmuramoyl-(N-acetylglucosamine)-L-ala-D-glu-meso-2,6-diaminopimeloyl-D-ala-D-ala -> Peptidoglycan polymer (n subunits) + Carbon dioxide + Undecaprenyl diphosphate  (cytosol)
   Genes: Victivallis_vadensis_DSM_14823__.RAST.CDS.1720

24. undecaprenyl-diphosphatase, EC 3.6.1.27
   Water + Undecaprenyl diphosphate -> proton + hydrogenphosphate + Undecaprenyl phosphate  (cytosol)
   Genes: Victivallis_vadensis_DSM_14823__.RAST.CDS.3346

25. UDP-N-acetylglucosamine:undecaprenylphosphate N-acetylglucosamine -1-phosphate transferase, EC 2.7.8.33
   UDP-N-acetyl-alpha-D-glucosamine(2-) + Undecaprenyl phosphate -> UMP + Undecaprenyl diphospho N-acetyl-glucosamine  (cytosol)
   Genes: Victivallis_vadensis_DSM_14823__.RAST.CDS.3480 or Victivallis_vadensis_DSM_14823__.RAST.CDS.3411

26. phospho-N-acetylmuramoyl-pentapeptide-transferase (gamma-glutamate), EC 2.7.8.13
   UDP-N-acetylmuramoyl-L-alanyl-gamma-D-glutamyl-L-lysyl-D-alanyl-D-alanine + Undecaprenyl phosphate -> Undecaprenyl-diphospho-N-acetylmuramoyl-L-alanyl-gamma-D-glutamyl-L-lysyl-D-alanyl-D-alanine + UMP  (cytosol)
   Genes: Victivallis_vadensis_DSM_14823__.RAST.CDS.3329

27. UDP-N-acetylglucosamine-N-acetylmuramyl-(pentapeptide)pyrophosphoryl-undecaprenol N-acetylglucosamine transferase, EC 2.4.1.227
   Undecaprenyl-diphospho-N-acetylmuramoyl-L-alanyl-gamma-D-glutamyl-L-lysyl-D-alanyl-D-alanine + UDP-N-acetyl-alpha-D-glucosamine(2-) -> proton + Undecaprenyl-diphospho-N-acetylmuramoyl-(N-acetylglucosamine)-L-alanyl-gamma-D-glutamyl-L-lysyl-D-alanyl-D-alanine + UDP  (cytosol)
   Genes: Victivallis_vadensis_DSM_14823__.RAST.CDS.3312

28. Undecaprenyl diphosphate synthase, EC 2.5.1.31
   Farnesyl diphosphate + 8 Isopentenyl diphosphate -> 8 Diphosphate + Undecaprenyl diphosphate  (cytosol)
   Genes: Victivallis_vadensis_DSM_14823__.RAST.CDS.1609

Genes: Victivallis_vadensis_DSM_14823__.RAST.CDS.3480, Victivallis_vadensis_DSM_14823__.RAST.CDS.3411, Victivallis_vadensis_DSM_14823__.RAST.CDS.3473, Victivallis_vadensis_DSM_14823__.RAST.CDS.2775, Victivallis_vadensis_DSM_14823__.RAST.CDS.3363, Victivallis_vadensis_DSM_14823__.RAST.CDS.3329, Victivallis_vadensis_DSM_14823__.RAST.CDS.1720, Victivallis_vadensis_DSM_14823__.RAST.CDS.3474, Victivallis_vadensis_DSM_14823__.RAST.CDS.4131, Victivallis_vadensis_DSM_14823__.RAST.CDS.851, Victivallis_vadensis_DSM_14823__.RAST.CDS.335, Victivallis_vadensis_DSM_14823__.RAST.CDS.3312, Victivallis_vadensis_DSM_14823__.RAST.CDS.4184, Victivallis_vadensis_DSM_14823__.RAST.CDS.914, Victivallis_vadensis_DSM_14823__.RAST.CDS.3919, Victivallis_vadensis_DSM_14823__.RAST.CDS.427, Victivallis_vadensis_DSM_14823__.RAST.CDS.3346, Victivallis_vadensis_DSM_14823__.RAST.CDS.1609